# Amino sugar and nucleotide sugar metabolism - Babylonia areolata (ivory shell)
KEGG pathway barl00520
Organism: Babylonia areolata (ivory shell) (Eukaryotes > Animals > other Protostomes > Mollusks)
The steps and any description are KEGG's general ones. This genome's genes are matched to them by orthology.
Only part of this genome's gene assignments is listed here.
Class: Metabolism > Glycan biosynthesis and metabolism

UDP-GlcNAc biosynthesis, eukaryotes, Fru-6P => UDP-GlcNAc (module M00892, complete in this genome):
1) D-Fructose 6-phosphate => D-Glucosamine 6-phosphate. Reaction R00768.
2) D-Glucosamine 6-phosphate => N-Acetyl-D-glucosamine 6-phosphate. Acetyl-CoA + D-Glucosamine 6-phosphate <=> CoA + N-Acetyl-D-glucosamine 6-phosphate (R02058, EC 2.3.1.4). Catalysed by glucosamine-phosphate N-acetyltransferase: 143280856.
3) N-Acetyl-D-glucosamine 6-phosphate <=> N-Acetyl-alpha-D-glucosamine 1-phosphate (R08193, EC 5.4.2.3). Catalysed by phosphoacetylglucosamine mutase: 143300342.
4) N-Acetyl-alpha-D-glucosamine 1-phosphate => UDP-N-acetyl-alpha-D-glucosamine. UTP + N-Acetyl-alpha-D-glucosamine 1-phosphate <=> Diphosphate + UDP-N-acetyl-alpha-D-glucosamine (R00416, EC 2.7.7.23). Catalysed by UDP-N-acetylglucosamine/UDP-N-acetylgalactosamine diphosphorylase: 143300969.

GDP-Man biosynthesis, Man => GDP-Man (module M01015, complete in this genome):
1) D-Mannose => D-Mannose 6-phosphate. ATP + D-Mannose <=> ADP + D-Mannose 6-phosphate (R01326, EC 2.7.1.1). Catalysed by hexokinase: 143282901.
2) D-Mannose 6-phosphate <=> D-Mannose 1-phosphate (R01818, EC 5.4.2.8). Catalysed by phosphomannomutase: 143281601.
3) D-Mannose 1-phosphate <=> GDP-mannose. GTP + D-Mannose 1-phosphate <=> Diphosphate + GDP-mannose (R00885, EC 2.7.7.13). Catalysed by mannose-1-phosphate guanylyltransferase: 143284786.

UDP-Glc biosynthesis, Glc => UDP-Glc (module M00549, complete in this genome):
1) alpha-D-Glucose => alpha-D-Glucose 6-phosphate. ATP + alpha-D-Glucose <=> ADP + alpha-D-Glucose 6-phosphate (R01786, EC 2.7.1.1). Catalysed by hexokinase: 143282901.
2) alpha-D-Glucose 6-phosphate <=> D-Glucose 1-phosphate. D-Glucose 1-phosphate <=> alpha-D-Glucose 6-phosphate (R00959, EC 5.4.2.2). Catalysed by phosphoglucomutase / phosphopentomutase: 143299049.
3) D-Glucose 1-phosphate <=> UDP-glucose. Reaction R00289.

UDP-Xyl/L-Ara biosynthesis, UDP-Glc => UDP-Xyl => UDP-L-Ala (module M00997, partly present):
1) UDP-glucose => UDP-glucuronate. UDP-glucose + H2O + 2 NAD+ <=> UDP-glucuronate + 2 NADH + 2 H+ (R00286, EC 1.1.1.22). Catalysed by UDPglucose 6-dehydrogenase: 143283647.
2) UDP-glucuronate => UDP-D-xylose. UDP-glucuronate <=> UDP-D-xylose + CO2 (R01384, EC 4.1.1.35). Catalysed by UDP-glucuronate decarboxylase: 143275640.
3) UDP-D-xylose <=> UDP-L-arabinose. Reaction R01473.

Further reactions:
  N-Acetyl-alpha-D-galactosamine 1-phosphate <=> UDP-N-acetyl-D-galactosamine. UTP + N-Acetyl-alpha-D-galactosamine 1-phosphate <=> Diphosphate + UDP-N-acetyl-D-galactosamine (R10183, EC 2.7.7.83). Catalysed by UDP-N-acetylglucosamine/UDP-N-acetylgalactosamine diphosphorylase: 143300969.
  alpha-D-Galactose => alpha-D-Galactose 1-phosphate. ATP + alpha-D-Galactose <=> ADP + alpha-D-Galactose 1-phosphate (R01092, EC 2.7.1.6). Catalysed by galactokinase: 143301920.
  UDP-glucose <=> UDP-alpha-D-galactose (R00291, EC 5.1.3.2). Catalysed by UDP-glucose 4-epimerase: 143280110.
  L-Fucose 1-phosphate <=> GDP-L-fucose. GTP + L-Fucose 1-phosphate <=> Diphosphate + GDP-L-fucose (R01951, EC 2.7.7.30). Catalysed by fucose-1-phosphate guanylyltransferase: 143284012.
  N-Acetyl-D-glucosamine <=> N-Acetyl-D-mannosamine (R01207, EC 5.1.3.8). Catalysed by N-acylglucosamine 2-epimerase: 143284903.
  N-Acetyl-D-glucosamine 6-phosphate => D-Glucosamine 6-phosphate. N-Acetyl-D-glucosamine 6-phosphate + H2O <=> D-Glucosamine 6-phosphate + Acetate (R02059, EC 3.5.1.25). Catalysed by N-acetylglucosamine-6-phosphate deacetylase: 143283735.
  D-Glucosamine => D-Glucosamine 6-phosphate. ATP + D-Glucosamine <=> ADP + D-Glucosamine 6-phosphate (R01961, EC 2.7.1.1). Catalysed by hexokinase: 143282901.
  alpha-D-Glucose 6-phosphate <=> beta-D-Fructose 6-phosphate (R02740, EC 5.3.1.9). Catalysed by glucose-6-phosphate isomerase: 143285492.
  alpha-D-Glucose 6-phosphate <=> D-Fructose 6-phosphate (R13199, EC 5.3.1.9). Catalysed by glucose-6-phosphate isomerase: 143285492.
  D-Fructose => D-Fructose 6-phosphate. ATP + D-Fructose <=> ADP + D-Fructose 6-phosphate (R00760, EC 2.7.1.1). Catalysed by hexokinase: 143282901.
  N-Acetyl-D-galactosamine => N-Acetyl-alpha-D-galactosamine 1-phosphate. N-Acetyl-D-galactosamine + ATP <=> N-Acetyl-alpha-D-galactosamine 1-phosphate + ADP (R08967, EC 2.7.1.157). Catalysed by N-acetylgalactosamine kinase: 143282058.

Modules complete in this genome:
  UDP-Glc biosynthesis, Glc => UDP-Glc (M00549)
  UDP-Gal biosynthesis, Gal => UDP-Gal (M00554)
  UDP-GlcNAc biosynthesis, eukaryotes, Fru-6P => UDP-GlcNAc (M00892)
  UDP-GlcNAc biosynthesis, GlcNAc => UDP-GlcNAc (M01003)
  GDP-Man biosynthesis, Man => GDP-Man (M01015)
  GDP-Man biosynthesis, Fru-6P => GDP-Man (M01000)
